Cell wall organisation > sporopollenin > biosynthesis
Daucus carota, MapMan bin assignment (PLAZA 5.0)

Identifier: 21.8.1
Parent bin: Cell wall organisation > sporopollenin
Child terms with annotated genes: Cell wall organisation > sporopollenin > biosynthesis > transcriptional regulator (MS1) (1); Cell wall organisation > sporopollenin > biosynthesis > transcriptional key regulator (MS188) (1); Cell wall organisation > sporopollenin > biosynthesis > acyl-CoA synthetase (ACS5) (1); Cell wall organisation > sporopollenin > biosynthesis > fatty acyl-CoA reductase (MS2) (2); Cell wall organisation > sporopollenin > biosynthesis > hydroxyalkyl alpha-pyrone synthase (2); Cell wall organisation > sporopollenin > biosynthesis > tetraketide alpha-pyrone reductase (TKPR) (2); Cell wall organisation > sporopollenin > biosynthesis > medium-chain fatty acid hydroxylase (DEX2) (1); Cell wall organisation > sporopollenin > biosynthesis > long-chain fatty acid hydroxylase (1)

Cell wall organisation > sporopollenin > biosynthesis > transcriptional regulator (MS1) (1):
- DCAR_026824

Cell wall organisation > sporopollenin > biosynthesis > transcriptional key regulator (MS188) (1):
DCAR_017600

Cell wall organisation > sporopollenin > biosynthesis > acyl-CoA synthetase (ACS5) (1):
- DCAR_026457

Cell wall organisation > sporopollenin > biosynthesis > fatty acyl-CoA reductase (MS2) (2):
DCAR_013675, DCAR_017042

Cell wall organisation > sporopollenin > biosynthesis > hydroxyalkyl alpha-pyrone synthase (2):
DCAR_022783, DCAR_031361

Cell wall organisation > sporopollenin > biosynthesis > tetraketide alpha-pyrone reductase (TKPR) (2):
DCAR_007243 DCAR_015656

Cell wall organisation > sporopollenin > biosynthesis > medium-chain fatty acid hydroxylase (DEX2) (1):
DCAR_007023

Cell wall organisation > sporopollenin > biosynthesis > long-chain fatty acid hydroxylase (1):
DCAR_027427
